Biosynthesis of unsaturated fatty acids - Serinus canaria (common canary)
KEGG pathway scan01040
Organism: Serinus canaria (common canary) (Eukaryotes > Animals > Birds > Passeriformes)
Projected from a reference pathway through KEGG orthologs, so not all of it need apply to this organism.
Class: Metabolism > Lipid metabolism

beta-Oxidation, peroxisome, VLCFA (module M00861, complete in this genome)
1. (6Z,9Z,12Z,15Z,18Z,21Z)-Tetracosahexaenoyl-CoA => (2E,6Z,9Z,12Z,15Z,18Z,21Z)-Tetracosaheptaenoyl-CoA. (6Z,9Z,12Z,15Z,18Z,21Z)-Tetracosahexaenoyl-CoA + Oxygen <=> (2E,6Z,9Z,12Z,15Z,18Z,21Z)-Tetracosaheptaenoyl-CoA + Hydrogen peroxide (R07934, EC 1.3.3.6). Catalysed by acyl-CoA oxidase: ACOX1 (103819860), ACOX3 (103823998).
2. (2E,6Z,9Z,12Z,15Z,18Z,21Z)-Tetracosaheptaenoyl-CoA => (3R,6Z,9Z,12Z,15Z,18Z,21Z)-3-Hydroxytetracosahexaenoyl-CoA. (3R,6Z,9Z,12Z,15Z,18Z,21Z)-3-Hydroxytetracosahexaenoyl-CoA <=> (2E,6Z,9Z,12Z,15Z,18Z,21Z)-Tetracosaheptaenoyl-CoA + H2O (R07935, EC 4.2.1.119). Catalysed by (3R)-3-hydroxyacyl-CoA dehydrogenase / 3a,7a,12a-trihydroxy-5b-cholest-24-enoyl-CoA hydratase / enoyl-CoA hydratase 2: HSD17B4 (103821465).
3. (3R,6Z,9Z,12Z,15Z,18Z,21Z)-3-Hydroxytetracosahexaenoyl-CoA => (6Z,9Z,12Z,15Z,18Z,21Z)-3-Oxotetracosahexaenoyl-CoA. (3R,6Z,9Z,12Z,15Z,18Z,21Z)-3-Hydroxytetracosahexaenoyl-CoA + NAD+ <=> (6Z,9Z,12Z,15Z,18Z,21Z)-3-Oxotetracosahexaenoyl-CoA + NADH + H+ (R07936, EC 1.1.1.-). Catalysed by (3R)-3-hydroxyacyl-CoA dehydrogenase / 3a,7a,12a-trihydroxy-5b-cholest-24-enoyl-CoA hydratase / enoyl-CoA hydratase 2: HSD17B4.
4. (6Z,9Z,12Z,15Z,18Z,21Z)-3-Oxotetracosahexaenoyl-CoA => (4Z,7Z,10Z,13Z,16Z,19Z)-Docosahexaenoyl-CoA. (4Z,7Z,10Z,13Z,16Z,19Z)-Docosahexaenoyl-CoA + Acetyl-CoA <=> CoA + (6Z,9Z,12Z,15Z,18Z,21Z)-3-Oxotetracosahexaenoyl-CoA (R07937, EC 2.3.1.16, 2.3.1.176). Catalysed by acetyl-CoA acyltransferase 1: ACAA1 (103812699); sterol carrier protein 2: SCP2 (103815029).
5. New starting compound: (6Z,9Z,12Z,15Z,18Z)-Tetracosapentaenoyl-CoA => (2E,6Z,9Z,12Z,15Z,18Z)-Tetracosahexaenoyl-CoA. (6Z,9Z,12Z,15Z,18Z)-Tetracosapentaenoyl-CoA + Oxygen <=> (2E,6Z,9Z,12Z,15Z,18Z)-Tetracosahexaenoyl-CoA + Hydrogen peroxide (R07950, EC 1.3.3.6). Catalysed by acyl-CoA oxidase: ACOX1, ACOX3.
6. (2E,6Z,9Z,12Z,15Z,18Z)-Tetracosahexaenoyl-CoA => (3R,6Z,9Z,12Z,15Z,18Z)-3-Hydroxytetracosapentaenoyl-CoA. (3R,6Z,9Z,12Z,15Z,18Z)-3-Hydroxytetracosapentaenoyl-CoA <=> (2E,6Z,9Z,12Z,15Z,18Z)-Tetracosahexaenoyl-CoA + H2O (R07951, EC 4.2.1.119). Catalysed by (3R)-3-hydroxyacyl-CoA dehydrogenase / 3a,7a,12a-trihydroxy-5b-cholest-24-enoyl-CoA hydratase / enoyl-CoA hydratase 2: HSD17B4.
7. (3R,6Z,9Z,12Z,15Z,18Z)-3-Hydroxytetracosapentaenoyl-CoA => (6Z,9Z,12Z,15Z,18Z)-3-Oxotetracosapentaenoyl-CoA. (3R,6Z,9Z,12Z,15Z,18Z)-3-Hydroxytetracosapentaenoyl-CoA + NAD+ <=> (6Z,9Z,12Z,15Z,18Z)-3-Oxotetracosapentaenoyl-CoA + NADH + H+ (R07952, EC 1.1.1.-). Catalysed by (3R)-3-hydroxyacyl-CoA dehydrogenase / 3a,7a,12a-trihydroxy-5b-cholest-24-enoyl-CoA hydratase / enoyl-CoA hydratase 2: HSD17B4.
8. (6Z,9Z,12Z,15Z,18Z)-3-Oxotetracosapentaenoyl-CoA => (4Z,7Z,10Z,13Z,16Z)-Docosapentaenoyl-CoA. (4Z,7Z,10Z,13Z,16Z)-Docosapentaenoyl-CoA + Acetyl-CoA <=> CoA + (6Z,9Z,12Z,15Z,18Z)-3-Oxotetracosapentaenoyl-CoA (R07953, EC 2.3.1.16, 2.3.1.176). Catalysed by acetyl-CoA acyltransferase 1: ACAA1; sterol carrier protein 2: SCP2.

Further reactions
* (4Z,7Z,10Z,13Z,16Z,19Z)-Docosahexaenoyl-CoA => (4Z,7Z,10Z,13Z,16Z,19Z)-Docosahexaenoic acid. (4Z,7Z,10Z,13Z,16Z,19Z)-Docosahexaenoyl-CoA + H2O <=> CoA + (4Z,7Z,10Z,13Z,16Z,19Z)-Docosahexaenoic acid (R08180, EC 3.1.2.2). Catalysed by acyl-coenzyme A thioesterase 1/2/4: 103826634, 103826653, 103826968, 108961264.
* Palmitoyl-CoA => Hexadecanoic acid. Palmitoyl-CoA + H2O <=> CoA + Hexadecanoic acid (R01274, EC 3.1.2.2). Catalysed by acyl-coenzyme A thioesterase 1/2/4: 103826634, 103826653, 103826968, 108961264; acyl-coenzyme A thioesterase 7: ACOT7 (103820821).
* Palmitoyl-CoA => 3-Oxostearoyl-CoA + CO2 + CoA. Malonyl-CoA + Palmitoyl-CoA <=> 3-Oxostearoyl-CoA + CoA + CO2 (R07758, EC 2.3.1.199). Catalysed by elongation of very long chain fatty acids protein 6: ELOVL3 (103814198), ELOVL6 (103825997).
* 3-Oxostearoyl-CoA + NADPH + H+ => NADP+ + 3-Hydroxyoctadecanoyl-CoA. 3-Oxostearoyl-CoA + NADPH + H+ <=> 3-Hydroxyoctadecanoyl-CoA + NADP+ (R07759, EC 1.1.1.330). Catalysed by 17beta-estradiol 17-dehydrogenase / very-long-chain 3-oxoacyl-CoA reductase: HSD17B12 (103827003).
* 3-Hydroxyoctadecanoyl-CoA => (2E)-Octadecenoyl-CoA. 3-Hydroxyoctadecanoyl-CoA <=> (2E)-Octadecenoyl-CoA + H2O (R07760, EC 4.2.1.134). Catalysed by very-long-chain (3R)-3-hydroxyacyl-CoA dehydratase: HACD1 (103812789), HACD2 (103814311), HACD3 (103816239), HACD4 (103819442).
* NADPH + H+ + (2E)-Octadecenoyl-CoA => Stearoyl-CoA. (2E)-Octadecenoyl-CoA + NADPH + H+ <=> Stearoyl-CoA + NADP+ (R07761, EC 1.3.1.93). Catalysed by very-long-chain enoyl-CoA reductase: TECR (103815135).
* Stearoyl-CoA => Oleoyl-CoA. Stearoyl-CoA + 2 Ferrocytochrome b5 + Oxygen + 2 H+ <=> Oleoyl-CoA + 2 Ferricytochrome b5 + 2 H2O (R02222, EC 1.14.19.1). Catalysed by stearoyl-CoA desaturase (Delta-9 desaturase): SCD (103814192), SCD5 (103826280).
* Oleoyl-CoA => (9Z)-Octadecenoic acid. Oleoyl-CoA + H2O <=> CoA + (9Z)-Octadecenoic acid (R08176, EC 3.1.2.2). Catalysed by acyl-coenzyme A thioesterase 1/2/4: 103826634, 103826653, 103826968, 108961264; acyl-coenzyme A thioesterase 7: ACOT7.
* Linoleoyl-CoA => gamma-Linolenoyl-CoA. Linoleoyl-CoA + 2 Ferrocytochrome b5 + Oxygen + 2 H+ <=> gamma-Linolenoyl-CoA + 2 Ferricytochrome b5 + 2 H2O (R03814, EC 1.14.19.3). Catalysed by acyl-CoA 6-desaturase (Delta-6 desaturase): FADS2 (103822123).
* gamma-Linolenoyl-CoA => (6Z,9Z,12Z)-Octadecatrienoic acid. gamma-Linolenoyl-CoA + H2O <=> CoA + (6Z,9Z,12Z)-Octadecatrienoic acid (R08181, EC 3.1.2.2). Catalysed by acyl-coenzyme A thioesterase 1/2/4: 103826634, 103826653, 103826968, 108961264; acyl-coenzyme A thioesterase 7: ACOT7.
* Linoleoyl-CoA => Linoleate. Linoleoyl-CoA + H2O <=> CoA + Linoleate (R08177, EC 3.1.2.2). Catalysed by acyl-coenzyme A thioesterase 1/2/4: 103826634, 103826653, 103826968, 108961264; acyl-coenzyme A thioesterase 7: ACOT7.
* (9Z,12Z,15Z)-Octadecatrienoyl-CoA => (6Z,9Z,12Z,15Z)-Octadecatetraenoyl-CoA. (9Z,12Z,15Z)-Octadecatrienoyl-CoA + 2 Ferrocytochrome b5 + Oxygen + 2 H+ <=> (6Z,9Z,12Z,15Z)-Octadecatetraenoyl-CoA + 2 Ferricytochrome b5 + 2 H2O (R07933, EC 1.14.19.3). Catalysed by acyl-CoA 6-desaturase (Delta-6 desaturase): FADS2.
* (9Z,12Z,15Z)-Octadecatrienoyl-CoA => (9Z,12Z,15Z)-Octadecatrienoic acid. (9Z,12Z,15Z)-Octadecatrienoyl-CoA + H2O <=> CoA + (9Z,12Z,15Z)-Octadecatrienoic acid (R08178, EC 3.1.2.2). Catalysed by acyl-coenzyme A thioesterase 1/2/4: 103826634, 103826653, 103826968, 108961264; acyl-coenzyme A thioesterase 7: ACOT7.
* Oleoyl-CoA => (6Z,9Z)-Octadecadienoyl-CoA. Oleoyl-CoA + 2 Ferrocytochrome b5 + Oxygen + 2 H+ <=> (6Z,9Z)-Octadecadienoyl-CoA + 2 Ferricytochrome b5 + 2 H2O (R12167, EC 1.14.19.3). Catalysed by acyl-CoA 6-desaturase (Delta-6 desaturase): FADS2.
* Stearoyl-CoA => Octadecanoic acid. Stearoyl-CoA + H2O <=> CoA + Octadecanoic acid (R08174, EC 3.1.2.2). Catalysed by acyl-coenzyme A thioesterase 1/2/4: 103826634, 103826653, 103826968, 108961264; acyl-coenzyme A thioesterase 7: ACOT7.
* Eicosanoyl-CoA => Icosanoic acid. Eicosanoyl-CoA + H2O <=> CoA + Icosanoic acid (R08175, EC 3.1.2.2). Catalysed by acyl-coenzyme A thioesterase 1/2/4: 103826634, 103826653, 103826968, 108961264.
* (9Z,12Z,15Z,18Z,21Z)-Tetracosapentaenoyl-CoA => (6Z,9Z,12Z,15Z,18Z,21Z)-Tetracosahexaenoyl-CoA. (9Z,12Z,15Z,18Z,21Z)-Tetracosapentaenoyl-CoA + 2 Ferrocytochrome b5 + Oxygen + 2 H+ <=> (6Z,9Z,12Z,15Z,18Z,21Z)-Tetracosahexaenoyl-CoA + 2 Ferricytochrome b5 + 2 H2O (R11110, EC 1.14.19.3). Catalysed by acyl-CoA 6-desaturase (Delta-6 desaturase): FADS2.
* (9Z,12Z,15Z,18Z)-Tetracosatetraenoyl-CoA => (6Z,9Z,12Z,15Z,18Z)-Tetracosapentaenoyl-CoA. (9Z,12Z,15Z,18Z)-Tetracosatetraenoyl-CoA + 2 Ferrocytochrome b5 + Oxygen + 2 H+ <=> (6Z,9Z,12Z,15Z,18Z)-Tetracosapentaenoyl-CoA + 2 Ferricytochrome b5 + 2 H2O (R11111, EC 1.14.19.3). Catalysed by acyl-CoA 6-desaturase (Delta-6 desaturase): FADS2.
* Icosenoyl-CoA => (8Z,11Z)-Icosadienoyl-CoA. Icosenoyl-CoA + 2 Ferrocytochrome b5 + Oxygen + 2 H+ <=> (8Z,11Z)-Icosadienoyl-CoA + 2 Ferricytochrome b5 + 2 H2O (R12168, EC 1.14.19.3). Catalysed by acyl-CoA 6-desaturase (Delta-6 desaturase): FADS2.
* (8Z,11Z)-Icosadienoyl-CoA => (5Z,8Z,11Z)-Icosatrienoyl-CoA. (8Z,11Z)-Icosadienoyl-CoA + 2 Ferrocytochrome b5 + Oxygen + 2 H+ <=> (5Z,8Z,11Z)-Icosatrienoyl-CoA + 2 Ferricytochrome b5 + 2 H2O (R12169, EC 1.14.19.44). Catalysed by acyl-CoA (8-3)-desaturase (Delta-5 desaturase): FADS1 (103822124), 103822125, 103822228.
* (11Z,14Z,17Z)-Icosatrienoyl-CoA => (8Z,11Z,14Z,17Z)-Icosatetraenoyl-CoA. (11Z,14Z,17Z)-Icosatrienoyl-CoA + 2 Ferrocytochrome b5 + Oxygen + 2 H+ <=> (8Z,11Z,14Z,17Z)-Icosatetraenoyl-CoA + 2 Ferricytochrome b5 + 2 H2O (R12170, EC 1.14.19.3). Catalysed by acyl-CoA 6-desaturase (Delta-6 desaturase): FADS2.
* (8Z,11Z,14Z,17Z)-Icosatetraenoyl-CoA => (5Z,8Z,11Z,14Z,17Z)-Icosapentaenoyl-CoA. (8Z,11Z,14Z,17Z)-Icosatetraenoyl-CoA + 2 Ferrocytochrome b5 + Oxygen + 2 H+ <=> (5Z,8Z,11Z,14Z,17Z)-Icosapentaenoyl-CoA + 2 Ferricytochrome b5 + 2 H2O (R11060, EC 1.14.19.44). Catalysed by acyl-CoA (8-3)-desaturase (Delta-5 desaturase): FADS1, 103822125, 103822228.
* (5Z,8Z,11Z,14Z,17Z)-Icosapentaenoyl-CoA => (5Z,8Z,11Z,14Z,17Z)-Icosapentaenoic acid. (5Z,8Z,11Z,14Z,17Z)-Icosapentaenoyl-CoA + H2O <=> CoA + (5Z,8Z,11Z,14Z,17Z)-Icosapentaenoic acid (R08179, EC 3.1.2.2). Catalysed by acyl-coenzyme A thioesterase 1/2/4: 103826634, 103826653, 103826968, 108961264.
* (11Z,14Z)-Icosadienoyl-CoA => 8,11,14-Eicosatrienoyl-CoA. (11Z,14Z)-Icosadienoyl-CoA + 2 Ferrocytochrome b5 + Oxygen + 2 H+ <=> 8,11,14-Eicosatrienoyl-CoA + 2 Ferricytochrome b5 + 2 H2O (R12171, EC 1.14.19.3). Catalysed by acyl-CoA 6-desaturase (Delta-6 desaturase): FADS2.
* 8,11,14-Eicosatrienoyl-CoA => Dihomo-gamma-linolenate. 8,11,14-Eicosatrienoyl-CoA + H2O <=> CoA + Dihomo-gamma-linolenate (R08182, EC 3.1.2.2). Catalysed by acyl-coenzyme A thioesterase 1/2/4: 103826634, 103826653, 103826968, 108961264.
* 8,11,14-Eicosatrienoyl-CoA => Arachidonyl-CoA. 8,11,14-Eicosatrienoyl-CoA + 2 Ferrocytochrome b5 + Oxygen + 2 H+ <=> Arachidonyl-CoA + 2 Ferricytochrome b5 + 2 H2O (R11059, EC 1.14.19.44). Catalysed by acyl-CoA (8-3)-desaturase (Delta-5 desaturase): FADS1, 103822125, 103822228.
* Arachidonyl-CoA => Arachidonate. Arachidonyl-CoA + H2O <=> CoA + Arachidonate (R08183, EC 3.1.2.2). Catalysed by acyl-coenzyme A thioesterase 1/2/4: 103826634, 103826653, 103826968, 108961264.
* Palmitoyl-CoA => Sapienoyl-CoA. Palmitoyl-CoA + 2 Ferrocytochrome b5 + Oxygen + 2 H+ <=> Sapienoyl-CoA + 2 Ferricytochrome b5 + 2 H2O (R12172, EC 1.14.19.3). Catalysed by acyl-CoA 6-desaturase (Delta-6 desaturase): FADS2.
* Palmitoyl-CoA => Palmitoleoyl-CoA. Palmitoyl-CoA + 2 Ferrocytochrome b5 + Oxygen + 2 H+ <=> Palmitoleoyl-CoA + 2 Ferricytochrome b5 + 2 H2O (R12173, EC 1.14.19.1). Catalysed by stearoyl-CoA desaturase (Delta-9 desaturase): SCD, SCD5.

Other genes on the map
* ELOVL1 (103814954): elongation of very long chain fatty acids protein 1 isoform X1 [K10247; EC 2.3.1.199]
* ELOVL2 (103814974): elongation of very long chain fatty acids protein 2 [K10205; EC 2.3.1.199]
* 103819554: elongation of very long chain fatty acids protein 4 [K10249; EC 2.3.1.199]
* ELOVL5 (103820027): elongation of very long chain fatty acids protein 5 isoform X2 [K10244; EC 2.3.1.199]
* ELOVL7 (103821040): elongation of very long chain fatty acids protein 7 isoform X2 [K10250; EC 2.3.1.199]
* 103822142: bile acid-CoA:amino acid N-acyltransferase [K00659; EC 2.3.1.65, 3.1.2.27, 3.1.2.2]
* ELOVL4 (103822499): elongation of very long chain fatty acids protein 4 [K10249; EC 2.3.1.199]

Compounds on the reference map, across all species
Palmitoyl-CoA; Arachidonate; Hexadecanoic acid; Stearoyl-CoA; Oleoyl-CoA; (9Z)-Octadecenoic acid; Oleoyl-[acyl-carrier protein]; Octadecanoic acid; Linoleate; Eicosanoyl-CoA; Linoleoyl-CoA; Arachidonyl-CoA; gamma-Linolenoyl-CoA; Dihomo-gamma-linolenate; 8,11,14-Eicosatrienoyl-CoA; Octadecanoyl-[acyl-carrier protein]; Hexadecanoyl-[acp]; Icosanoic acid; (6Z,9Z,12Z)-Octadecatrienoic acid; (9Z,12Z,15Z)-Octadecatrienoic acid; (5Z,8Z,11Z,14Z,17Z)-Icosapentaenoic acid; (4Z,7Z,10Z,13Z,16Z,19Z)-Docosahexaenoic acid; Docosanoic acid; Erucic acid; Tetracosanoic acid; (15Z)-Tetracosenoic acid; Linoleoyl-[acyl-carrier protein]; alpha-Linolenoyl-ACP; (9Z,12Z,15Z)-Octadecatrienoyl-CoA; (6Z,9Z,12Z,15Z)-Octadecatetraenoyl-CoA; (8Z,11Z,14Z,17Z)-Icosatetraenoyl-CoA; (5Z,8Z,11Z,14Z,17Z)-Icosapentaenoyl-CoA; (7Z,10Z,13Z,16Z,19Z)-Docosapentaenoyl-CoA; (9Z,12Z,15Z,18Z,21Z)-Tetracosapentaenoyl-CoA; (6Z,9Z,12Z,15Z,18Z,21Z)-Tetracosahexaenoyl-CoA; (4Z,7Z,10Z,13Z,16Z,19Z)-Docosahexaenoyl-CoA; (7Z,10Z,13Z,16Z)-Docosatetraenoyl-CoA; (9Z,12Z,15Z,18Z)-Tetracosatetraenoyl-CoA; (6Z,9Z,12Z,15Z,18Z)-Tetracosapentaenoyl-CoA; (4Z,7Z,10Z,13Z,16Z)-Docosapentaenoyl-CoA; (11Z,14Z,17Z)-Icosatrienoyl-CoA; (11Z,14Z)-Icosadienoyl-CoA; (7Z,10Z,13Z,16Z,19Z)-Docosapentaenoic acid; Icosatrienoic acid; Icosadienoic acid; Icosenoic acid; Adrenic acid; Docosanoyl-CoA; Tetracosanoyl-CoA; Icosenoyl-CoA; Docosenoyl-CoA; Tetracosenoyl-CoA; (13Z,16Z)-Docosadienoic acid; (13Z,16Z)-Docosadienoyl-CoA; Ximenoyl-CoA; Palmitoleoyl-CoA; Cerotoyl-CoA; Montanoyl-CoA; (6Z,9Z)-Octadecadienoyl-CoA; (8Z,11Z)-Icosadienoyl-CoA; (5Z,8Z,11Z)-Icosatrienoyl-CoA; (7Z,10Z,13Z)-Docosatrienoyl-CoA; Sapienoyl-CoA; cis-Vaccenoyl-CoA; Paullinoyl-CoA; (11Z,14Z,17Z,20Z,23Z)-Hexacosapentaenoyl-CoA; (13Z,16Z,19Z,22Z,25Z)-Octacosapentaenoyl-CoA; (8Z,11Z,14Z,17Z,20Z,23Z)-Hexacosahexaenoyl-CoA; (10Z,13Z,16Z,19Z,22Z,25Z)-Octacosahexaenoyl-CoA; (11Z,14Z,17Z,20Z)-Hexacosatetraenoyl-CoA; (13Z,16Z,19Z,22Z)-Octacosatetraenoyl-CoA; (8Z,11Z,14Z,17Z,20Z)-Hexacosapentaenoyl-CoA; (10Z,13Z,16Z,19Z,22Z)-Octacosapentaenoyl-CoA; (6Z,9Z)-Hexadecadienoyl-CoA

Modules complete in this genome
* Fatty acid elongation in endoplasmic reticulum (M00415)
* beta-Oxidation, peroxisome, VLCFA (M00861)
